Biotin biosynthesis in Magnetofaba australis IT-1

Class: Cofactor biosynthesis. Proteins placed by automatic annotation (unreviewed entries).

Sub-pathway: 7,8-diaminononanoate from 8-amino-7-oxononanoate (SAM route)
Step 1 of 1: adenosylmethionine--8-amino-7-oxononanoate transaminase (EC 2.6.1.62). Genes: bioA (MAIT1_00975, A0A1Y2K121)
  (8S)-8-amino-7-oxononanoate + S-adenosyl-L-methionine = S-adenosyl-4-methylsulfanyl-2-oxobutanoate + (7R,8S)-7,8-diammoniononanoate [RHEA:16861]

Sub-pathway: biotin from 7,8-diaminononanoate
Step 1 of 2: dethiobiotin synthase (EC 6.3.3.3). Genes: bioD (MAIT1_00957, A0A1Y2JZU6)
  (7R,8S)-7,8-diammoniononanoate + CO2 + ATP = (4R,5S)-dethiobiotin + ADP + phosphate + 3 H(+) [RHEA:15805]
  (7R,8S)-8-amino-7-(carboxyamino)nonanoate + ATP = (4R,5S)-dethiobiotin + ADP + phosphate + H(+) [RHEA:63684]
Step 2 of 2: biotin synthase (EC 2.8.1.6). Genes: bioB (MAIT1_00668, A0A1Y2JZ93)
  (4R,5S)-dethiobiotin + (sulfur carrier)-SH + 2 reduced [2Fe-2S]-[ferredoxin] + 2 S-adenosyl-L-methionine = (sulfur carrier)-H + biotin + 2 5'-deoxyadenosine + 2 L-methionine + 2 oxidized [2Fe-2S]-[ferredoxin] [RHEA:22060]
